Adenosylcobalamin biosynthesis in Caballeronia arvi

Class: Cofactor biosynthesis. Proteins placed by automatic annotation (unreviewed entries).

Sub-pathway: cob(II)yrinate a,c-diamide from precorrin-2 (aerobic route)
Step 1 of 10: precorrin-2 C(20)-methyltransferase (EC 2.1.1.130). Genes: AWB74_03945 (A0A158JKW3)
  precorrin-2 + S-adenosyl-L-methionine = precorrin-3A + S-adenosyl-L-homocysteine + H(+) [RHEA:16841]

Sub-pathway: cob(II)yrinate a,c-diamide from sirohydrochlorin (anaerobic route)
Step 6 of 10: cobalt-precorrin-5B (C(1))-methyltransferase (EC 2.1.1.195). Genes: cbiD (AWB74_03941, A0A158JKK8)
  Co-precorrin-5B + S-adenosyl-L-methionine = Co-precorrin-6A + S-adenosyl-L-homocysteine [RHEA:26285]

Sub-pathway: adenosylcobalamin from cob(II)yrinate a,c-diamide
Step 2 of 7: corrinoid adenosyltransferase (EC 2.5.1.17). Genes: AWB74_03953 (A0A158JKQ2)
  2 cob(II)alamin + reduced [electron-transfer flavoprotein] + 2 ATP = 2 adenosylcob(III)alamin + 2 triphosphate + oxidized [electron-transfer flavoprotein] + 3 H(+) [RHEA:28671]
  2 cob(II)yrinate a,c diamide + reduced [electron-transfer flavoprotein] + 2 ATP = 2 adenosylcob(III)yrinate a,c-diamide + 2 triphosphate + oxidized [electron-transfer flavoprotein] + 3 H(+) [RHEA:11528]
Step 5 of 7: adenosylcobinamide-phosphate guanylyltransferase (EC 2.7.7.62); adenosylcobinamide kinase (EC 2.7.1.156). Genes: AWB74_00693 (A0A158FJA0)
  adenosylcob(III)inamide phosphate + GTP + H(+) = adenosylcob(III)inamide-GDP + diphosphate [RHEA:22712]
  adenosylcob(III)inamide + ATP = adenosylcob(III)inamide phosphate + ADP + H(+) [RHEA:15769]
  adenosylcob(III)inamide + GTP = adenosylcob(III)inamide phosphate + GDP + H(+) [RHEA:15765]
Step 7 of 7: adenosylcobinamide-GDP ribazoletransferase (EC 2.7.8.26). Genes: cobS (AWB74_00688, A0A158FKU8)
  alpha-ribazole 5'-phosphate + adenosylcob(III)inamide-GDP = adenosylcob(III)alamin 5'-phosphate + GMP + H(+) [RHEA:23560]
  alpha-ribazole + adenosylcob(III)inamide-GDP = adenosylcob(III)alamin + GMP + H(+) [RHEA:16049]

Not placed at a step:
Member: threonine-phosphate decarboxylase (EC 4.1.1.81). Genes: AWB74_00691 (A0A158FJ97)
  O-phospho-L-threonine + H(+) = (R)-1-aminopropan-2-yl phosphate + CO2 [RHEA:11492]
Other members. Genes: cobD (AWB74_00692, A0A158FIN9), cobQ (AWB74_00694, A0A158FIT8), AWB74_03940 (A0A158JJF3), AWB74_03942 (A0A158JJG2), AWB74_03944 (A0A158JJG7), AWB74_03946 (A0A158JK41), AWB74_03939 (A0A158JKT3), cobD (AWB74_04662, A0A158K1Q5)
